EMBL GEMs Parvularcula oceani JLT2013, a genome-scale metabolic model of Parvularcula oceani JLT2013: subsystems with one or two reactions
The model file names no subsystems; reactions are grouped by the subsystem or pathway that their identifiers have in BiGG, VMH, KEGG or MetaCyc, so a group may be only a fragment of its pathway.

Benzoate degradation
1. 3-oxoadipyl-CoA thiolase (3OXCOAT), EC 2.3.1.174
   CoA + 3-Oxoadipyl-CoA => Acetyl-CoA + Succinyl-CoA  (cytosol)
   Genes: WP_031555521.1

Aminosugars metabolism
1. Phosphoacetylglucosamine mutase (ACGAMPM), EC 5.4.2.3
   N-Acetyl-D-glucosamine 6-phosphate <=> N-Acetyl-D-glucosamine 1-phosphate  (cytosol)

Vitamins & Cofactor Biosynthesis
1. [acyl-carrier-protein] phosphodiesterase (ACPpds), EC 3.1.4.14
   Acyl carrier protein + H2O => Apoprotein + H+ + Pantetheine 4'-phosphate  (cytosol)
   Genes: WP_031555028.1

Nucleotides and nucleic acids
1. Deoxycytidine kinase (ADADir), EC 2.7.1.145, 2.7.1.213, 2.7.1.74
   ATP + Deoxycytidine => ADP + DCMP + H+  (cytosol)
2. Phosphoribosylaminoimidazole synthetase (PRAIS_1), EC 6.3.3.1
   ATP + 2-(Formamido)-N1-(5-phospho-D-ribosyl)acetamidine => ADP + 5-amino-1-(5-phospho-D-ribosyl)imidazole + H+ + Phosphate  (cytosol)
   Genes: WP_031552186.1

Nucleotide Metabolism
1. Adenylate kinase (Inorganic triphosphate) (ADK2), EC 2.7.4.3
   AMP + Inorganic triphosphate <=> ADP + Diphosphate  (cytosol)
   Genes: WP_031550745.1
2. CTP synthase  NH3 (CTPS1), EC 6.3.4.2
   ATP + Ammonium + UTP => ADP + CTP + 2 H+ + Phosphate  (cytosol)
   Genes: WP_031550985.1

Nucleotides
1. Adenylate kinase (d form) (ADKd)
   DAMP + DATP <=> 2 DADP  (cytosol)
   Genes: WP_031550745.1
2. Sulfate adenylyltransferase (SADT), EC 2.7.7.4
   ATP + H+ + Sulfate => Adenosine 5'-phosphosulfate + Diphosphate  (cytosol)
   Genes: WP_031553532.1 and WP_031553534.1

Coenzymes and prosthetic groups
1. 4 amino 5 hydroxymethyl 2 methylpyrimidine synthetase (AHMMPS_1)
   5-amino-1-(5-phospho-D-ribosyl)imidazole + H2O => 4-Amino-5-hydroxymethyl-2-methylpyrimidine + Glycolaldehyde + 0.5 O2 + Phosphate  (cytosol)
   Genes: WP_031549737.1

Purine metabolism (De novo)
1. Phosphoribosylaminoimidazole carboxylase  ATP dependent (AIRC1)
   5-amino-1-(5-phospho-D-ribosyl)imidazole + ATP + CO2 + H2O => 5-amino-1-(5-phospho-D-ribosyl)imidazole-4-carboxylate + ADP + 2 H+ + Phosphate  (cytosol)
   Genes: WP_031555745.1 and WP_031555747.1

TCA cycle
1. Pyruvate dehydrogenase (dihydrolipoamide dehydrogenase) reversible (PDHcr), EC 1.8.1.4
   NAD+ + Dihydrolipoamide => H+ + NADH + Lipoamide  (cytosol)
   Genes: WP_031549003.1 or WP_031552029.1
2. Oxoglutarate dehydrogenase (lipoamide) (AKGDa), EC 1.2.4.2
   2-Oxoglutarate + H+ + Lipoamide <=> CO2 + S Succinyldihydrolipoamide  (cytosol)

Amino Acid Metabolism
1. L-alanine dehydrogenase (ALAD_L), EC 1.4.1.1
   L-Alanine + H2O + NAD+ => H+ + NADH + Ammonium + Pyruvate  (cytosol)
   Genes: WP_031554256.1
2. Ornithine transacetylase (ORNTAC), EC 2.3.1.35
   N2-Acetyl-L-ornithine + L-Glutamate <=> N-Acetyl-L-glutamate + Ornithine  (cytosol)
   Genes: WP_031556436.1

Glycerolipid metabolism
1. Alcohol dehydrogenase  glycerol  NADP (ALCD19y), EC 1.1.1.72
   D-Glyceraldehyde + H+ + NADPH => Glycerol + NADP+  (cytosol)
   Genes: WP_031554509.1

Redox Metabolism
1. Peroxidase (multiple substrates) (PRDX), EC 1.11.1.7
   Hydrogen peroxide + Methanol => Formaldehyde + 2 H2O  (cytosol)
   Genes: WP_031553894.1
2. Aldehyde dehydrogenase  formaldehyde  NAD (ALDD1), EC 1.2.1.46
   Formaldehyde + H2O + NAD+ => Formate + 2 H+ + NADH  (cytosol)
   Genes: WP_031551381.1

Ubiquinone Biosynthesis
1. S-adenosylmethione:2-demthylmenaquinone methyltransferase (menaquinone 8) (AMMQT8)
   2-Demethylmenaquinone 8 + S-Adenosyl-L-methionine + H+ => S-Adenosyl-L-homocysteine + Menaquinol 8  (cytosol)
   Genes: WP_031556292.1

Sulfur metabolism
1. Adenosine 5'-phosphosulfate reductase; (APSR), EC 1.8.4.10
   Adenosine 5'-phosphosulfate + Reduced thioredoxin => AMP + 2 H+ + Sulfite + Oxidized thioredoxin  (cytosol)
   Genes: WP_031554651.1
2. Thiosulfate Reductase (TSULR3e), EC 2.8.1.3
   2 Reduced glutathione + Thiosulfate <=> Oxidized glutathione + Hydrogen sulfide + Sulfite  (cytosol)

Alternate Carbon and Nitrogen source, Amines and Polyamines Metabolism
1. Betaine-aldehyde dehydrogenase (BETALDHy), EC 1.2.1.8
   Betaine aldehyde + H2O + NADP+ => Glycine betaine + 2 H+ + NADPH  (cytosol)

Aromatic Compounds Degradation, B Ketoadipate pathway
1. Benzoate 1,2-dioxygenase (BZ12DOX), EC 1.14.12.10
   H+ + NADH + O2 + Benzoate => NAD+ + Cis-1,2-Dihydroxycyclohexa-3,5-diene-1-carboxylate  (cytosol)
2. 1,2-dihydrodihydroxybenzoate dehydrogenase (BZDIOLDH), EC 1.3.1.25
   NAD+ + Cis-1,2-Dihydroxycyclohexa-3,5-diene-1-carboxylate => CO2 + NADH + Catechol  (cytosol)

Aromatic Compounds Degradation, Toluene Pathway
1. Catechol 2 3 dioxygenase (CAT23DOX), EC 1.13.11.2
   O2 + Catechol => 2-Hydroxymuconate semialdehyde  (cytosol)
   Genes: WP_031554046.1
2. 2 hydroxymuconic semi aldehyde (HMSH), EC 3.7.1.9
   H2O + 2-Hydroxymuconate semialdehyde => Formate + 2 H+ + 2-Oxopent-4-enoate  (cytosol)
   Genes: WP_036767213.1

Cellulose Metabolism
1. Celluase (CELASE2)
   2 H2O + Cellulose (n=6 repeating units) => 3 Cellobiose  (cytosol)

Other Amino Acid Metabolism
1. Choline dehydrogenase (CHOLD), EC 1.1.1.1
   Choline + NAD+ => Betaine aldehyde + H+ + NADH  (cytosol)
   Genes: WP_031549061.1 or WP_031554416.1
2. D amino acid oxidase (DALAOX), EC 1.4.3.3
   D-Alanine + H2O + O2 => Hydrogen peroxide + Ammonium + Pyruvate  (cytosol)
   Genes: WP_081871696.1

Purine metabolism
1. Deoxyadenosine kinase (DADNK), EC 2.7.1.76
   ATP + Deoxyadenosine => ADP + DAMP + H+  (cytosol)
2. Deoxyguanosine kinase (DGNSK), EC 2.7.1.113, 2.7.1.145, 2.7.1.74
   ATP + Deoxyguanosine => ADP + DGMP + H+  (cytosol)

Folate biosynthesis
1. Dihydroneopterin aldolase (DHNPA_1)
   Dihydroneopterin => Glycolaldehyde + 2 Amino 4 hydroxy 6 hydroxymethyl 7 8 dihydropteridine  (cytosol)
2. Dihydropteroate synthase (DHPS)
   4-Aminobenzoate + 2 Amino 4 hydroxy 6 hydroxymethyl 7 8 dihydropteridine => Dihydropteroate + H2O  (cytosol)
   Genes: WP_031554220.1

Riboflavin metabolism
1. GTP cyclohydrolase II (GTPCII)
   GTP + 3 H2O => Formate + 2 H+ + Diphosphate + 2 5 Diamino 6 hydroxy 4 5 phosphoribosylamino pyrimidine  (cytosol)
   Genes: WP_051881338.1
2. Diaminohydroxyphosphoribosylaminopyrimidine deaminase (DHPPDA)
   H+ + H2O + 2 5 Diamino 6 hydroxy 4 5 phosphoribosylamino pyrimidine => 5-Amino-6-(5'-phosphoribosylamino)uracil + Ammonium  (cytosol)

Fatty acid synthesis
1. Fatty acid biosynthesis (n-C20:0) (FASC200ACP)
   3 H+ + Malonyl-[acyl-carrier protein] + 2 NADPH + Octadecanoyl-ACP (n-C18:0ACP) => Acyl carrier protein + CO2 + H2O + 2 NADP+ + Eicosanoyl-ACP (n-C20:0)  (cytosol)

Photosynthesis
1. Ferredoxin---NADP+ reductase (FNOR), EC 1.18.1.2
   H+ + NADP+ + 2 Reduced ferredoxin <=> NADPH + 2 Oxidized ferredoxin  (cytosol)

Glycine, serine and threonine metabolism
1. Glycine-cleavage complex (GCCa), EC 1.4.4.2
   Glycine + H+ + Lipoylprotein => CO2 + S Aminomethyldihydrolipoylprotein  (cytosol)
   Genes: WP_031552380.1 and WP_031552383.1

One carbon pool by folate
1. Glycine cleavage complex (GCCb), EC 2.1.2.10
   5,6,7,8-Tetrahydrofolate + S Aminomethyldihydrolipoylprotein => 5,10-Methylenetetrahydrofolate + Ammonium + Dihydrolipolprotein  (cytosol)

Glucan Metabolism
1. Glucan hydrolysis by beta-1,4- and beta-1,3 glucosidase (GLS)
   3 H2O + Beta-1,3/1,4-glucan (Barley, n=4, Glc beta1->3,4 Glc) => 4 D-Glucose  (cytosol)
   Genes: WP_051881295.1 or WP_051881988.1
2. Glucan hydrolysis by beta-1,4- and beta-1,3 glucosidase (GLS2)
   5 H2O + Beta-1,3/1,4-glucan (Barley, n=6, Glc beta1->3,4 Glc) => 6 D-Glucose  (cytosol)
   Genes: WP_051881295.1 or WP_051881988.1

Glyoxylate and dicarboxylate metabolism
1. Glyoxylate dehydrogenase (GLXO3r), EC 1.2.3.5
   Glyoxylate + H2O + O2 => H+ + Hydrogen peroxide + Oxalate  (cytosol)
   Genes: WP_031553291.1

Glyoxylate Metabolism
1. Glycerate kinase (GLYCK), EC 2.7.1.31
   ATP + (R)-Glycerate => 3-Phospho-D-glycerate + ADP + H+  (cytosol)

Butanoate metabolism
1. HCO3 equilibration reaction (HCO3E), EC 4.2.1.1
   CO2 + H2O <=> H+ + Bicarbonate  (cytosol)
   Genes: WP_031552731.1 or WP_051881296.1 (can also be spontaneous)

Pyrimidine metabolism
1. ITP:cytidine 5'-phosphotransferase (ITCY), EC 2.7.1.48
   Cytidine + ITP => CMP + H+ + IDP  (cytosol)
2. Uridine kinase (ITP:Uridine) (URIK3), EC 2.7.1.48
   ITP + Uridine => H+ + IDP + UMP  (cytosol)

Channel-type facilitator
1. Potassium transport out via proton antiport (Kt3r)
   Potassium [cytosol] + H+ [extracellular space] => H+ [cytosol] + Potassium [extracellular space]
   Genes: WP_031552348.1 or WP_031552361.1

Laminarine Metabolism
1. Laminaribiase (LMN2)
   H2O + Laminaribiose => 2 D-Glucose  (cytosol)
   Genes: WP_051881295.1 or WP_051881988.1

Fructose and mannose metabolism
1. Mannose 1 phosphate guanylyltransferase (MAN1PT), EC 2.7.7.13
   GTP + H+ + D-Mannose 1-phosphate => GDP-D-mannose + Diphosphate  (cytosol)
   Genes: WP_031551361.1 or WP_031552720.1

Inositol phosphate metabolism
1. Myo Inositol 1 phosphate synthase (MI1PS), EC 5.5.1.4
   D-Glucose 6-phosphate => 1D-myo-Inositol 1-phosphate  (cytosol)

1 2 Propanediol Catabolism
1. Methylmalonate-semialdehyde dehydrogenase (propanol) (MMSAD2), EC 1.2.1.87
   CoA + NAD+ + Propanal <=> H+ + NADH + Propanoyl-CoA  (cytosol)
   Genes: WP_031550332.1

Inositol Metabolism
1. Methylmalonate-semialdehyde dehydrogenase (malonic semialdehyde) (MMSAD3), EC 1.2.1.27
   CoA + Malonate semialdehyde + NAD+ => Acetyl-CoA + CO2 + NADH  (cytosol)
   Genes: WP_031550332.1

Propanoate metabolism
1. (S)-Methylmalonate semialdehyde:NAD+ oxidoreductase (CoA-propanoylating) (MMTSAO), EC 1.2.1.27
   CoA + NAD+ + (S)-Methylmalonate semialdehyde => CO2 + NADH + Propanoyl-CoA  (cytosol)
   Genes: WP_031550332.1

Sugar Metabolism
1. MOTS
   Maltoheptaose => Maltooligosyltrehalose  (cytosol)
   Genes: WP_051882191.1
2. MOTH
   H2O + Maltooligosyltrehalose => Maltopentaose + Trehalose  (cytosol)

Other
1. Ammomnium proton dissociation (NH3c)
   H+ + Ammonia <=> Ammonium  (cytosol)
   Genes: none (spontaneous)

Biomass and maintenance functions
1. Nucleoside-triphosphatase (ATP) (NTP1), EC 3.6.4.9
   ATP + H2O => ADP + H+ + Phosphate  (cytosol)
   Genes: WP_031549979.1 or WP_031554224.1
2. ATP maintenance requirement (ATPM), EC 3.6.1.15, 3.6.1.3, 3.6.1.5
   ATP + H2O => ADP + H+ + Phosphate  (cytosol)
   Genes: none (spontaneous)

Respiration
1. Polyphosphate kinase (PPK2r)
   ATP + Diphosphate => ADP + Inorganic triphosphate  (cytosol)
   Genes: WP_036766843.1

Putative Transporters
1. 3-phenylpropionate transport via proton symport, reversible (PPPNt2r)
   H+ [extracellular space] + Phenylpropanoate [extracellular space] <=> H+ [cytosol] + Phenylpropanoate [cytosol]
   Genes: WP_036766828.1

Vitamin B6 metabolism
1. Pyridoxine oxidase (PYDXNO), EC 1.4.3.5
   O2 + Pyridoxine => Hydrogen peroxide + Pyridoxal  (cytosol)
   Genes: WP_031551946.1 or WP_031552809.1

Pyridoxine Metabolism
1. Pyridoxal oxidase (PYDXO), EC 1.4.3.5
   2 Hydrogen peroxide + Pyridoxamine => 2 H2O + Ammonium + 0.5 O2 + Pyridoxal  (cytosol)
   Genes: WP_031552809.1

Oxidoreduction of electron transfer metabolites
1. Succinyl-coA reductase (NADPH) (SSCOARy), EC 1.2.1.76
   H+ + NADPH + Succinyl-CoA <=> CoA + NADP+ + Succinic semialdehyde  (cytosol)
   Genes: WP_031556146.1

SUCC transport
1. Succinate transport via ABC system (SUCCabc)
   ATP [cytosol] + H2O [cytosol] + Succinate [extracellular space] => ADP [cytosol] + H+ [cytosol] + Phosphate [cytosol] + Succinate [cytosol]
   Genes: WP_031554497.1

SUC transport
1. Sucrose transport in via ABC transport (SUCRabc)
   ATP [cytosol] + H2O [cytosol] + Sucrose [extracellular space] => ADP [cytosol] + H+ [cytosol] + Phosphate [cytosol] + Sucrose [cytosol]

Cofactor and Prosthetic Group Metabolism
1. Hydrogen peroxide reductase (thioredoxin) (THIORDXi), EC 1.11.1.16
   Hydrogen peroxide + Reduced thioredoxin => 2 H2O + Oxidized thioredoxin  (cytosol)
   Genes: (WP_031550082.1 and WP_031552563.1) or (WP_031551349.1 and WP_031552563.1)

UREA CYCLE
1. Urease (UREA), EC 3.5.1.5
   2 H+ + H2O + Urea => CO2 + 2 Ammonium  (cytosol)